L-methionine biosynthesis via salvage pathway in Marinibacterium profundimaris

Class: Amino-acid biosynthesis. Proteins placed by automatic annotation (unreviewed entries).

Sub-pathway: S-methyl-5-thio-alpha-D-ribose 1-phosphate from S-methyl-5'-thioadenosine (phosphorylase route)
Step 1 of 1: S-methyl-5'-thioadenosine phosphorylase (EC 2.4.2.28). Genes: mtnP (ATO3_20575, A0A225NKU7)
  S-methyl-5'-thioadenosine + phosphate = 5-(methylsulfanyl)-alpha-D-ribose 1-phosphate + adenine [RHEA:11852]
